Sulfur relay system - Calycomorphotria hydatis
KEGG pathway chya04122
Organism: Calycomorphotria hydatis (Prokaryotes > Bacteria > Planctomycetota > Calycomorphotria)
Projected from a reference pathway through KEGG orthologs, so not all of it need apply to this organism.
Class: Genetic Information Processing > Folding, sorting and degradation

[Interactions and regulation (reference wiring, genes placed by orthology)]
moaD binds thiF_1 group (thiF_1, moeZ_3, tcdA, thiF_2).
moaD activates moaE1.
iscS activates thiF_1 group.

[Genes]
iscS (V22_43750): Cysteine desulfurase [K04487; EC 2.8.1.7]
mnmA (V22_28050): tRNA-specific 2-thiouridylase MnmA [K00566; EC 2.8.1.13]
moaE1 (V22_07090): Molybdopterin synthase catalytic subunit 1 [K03635; EC 2.8.1.12]
moaA_2 (V22_07080): Cyclic pyranopterin monophosphate synthase [K03639; EC 4.1.99.22]
moaD (V22_18190): Molybdopterin synthase sulfur carrier subunit [K03636]
thiF_1 (V22_08320): Sulfur carrier protein ThiS adenylyltransferase [K21029; EC 2.7.7.80]
moeZ_3 (V22_39240): putative adenylyltransferase/sulfurtransferase MoeZ [K21029; EC 2.7.7.80]
tcdA (V22_39900): tRNA threonylcarbamoyladenosine dehydratase [K21029; EC 2.7.7.80]
thiF_2 (V22_43300): Sulfur carrier protein ThiS adenylyltransferase [K21029; EC 2.7.7.80]
moaC (V22_33170): Cyclic pyranopterin monophosphate synthase accessory protein [K03637; EC 4.6.1.17]
mog (V22_01660): Molybdopterin adenylyltransferase [K03831; EC 2.7.7.75]
thiS (V22_31780): Sulfur carrier protein ThiS [K03154]
